Jcr4S05961.30 targets
Jatropha curcas, PlantRegMap

Method: promoter scan with the factor's binding motif, no further support

Genes with the motif in their promoter (599):
Jcr4S01049.10, Jcr4S11164.10, Jcr4S24108.10, Jcr4S01416.70, Jcr4S26121.10, Jcr4S00117.190, Jcr4S07597.10, Jcr4S00052.130, Jcr4S13283.10, Jcr4S09883.10, Jcr4S00232.120, Jcr4S05308.10, Jcr4S03624.10, Jcr4S00243.50, Jcr4S00783.40, Jcr4S08207.30, Jcr4S11509.70, Jcr4S00058.60, Jcr4S00053.140, Jcr4S11258.10, Jcr4S09861.10, Jcr4S03283.20, Jcr4S00924.50, Jcr4S21515.10, Jcr4S04187.20,
Jcr4S02849.70, Jcr4S13837.10, Jcr4S01906.40, Jcr4S16138.10, Jcr4S00285.40, Jcr4S00670.20, Jcr4S26725.10, Jcr4S10732.20, Jcr4S10183.10, Jcr4S21025.10, Jcr4S00177.180, Jcr4S18554.10, Jcr4S10983.10, Jcr4S12440.20, Jcr4U31013.10, Jcr4S00863.30, Jcr4S23782.10, Jcr4S03176.30, Jcr4S04768.20, Jcr4U32257.10, Jcr4S01222.10, Jcr4S13558.10, Jcr4U34228.10, Jcr4S00677.90, Jcr4S01376.30,
Jcr4S21298.20, Jcr4S04670.40, Jcr4S02947.30, Jcr4S11362.30, Jcr4S16128.10, Jcr4S20416.20, Jcr4S01577.10, Jcr4S01384.50, Jcr4S00402.20, Jcr4S00282.40, Jcr4S01510.90, Jcr4S02501.30, Jcr4S02109.20, Jcr4S03691.10, Jcr4S28368.20, Jcr4S00504.100, Jcr4S07540.10, Jcr4S13729.20, Jcr4S00573.50, Jcr4S08730.20, Jcr4S13527.10, Jcr4S00057.120, Jcr4S02138.20, Jcr4U31110.10, Jcr4S10672.10,
Jcr4S15800.10, Jcr4S15994.10, Jcr4S00880.60, Jcr4S00686.90, Jcr4S18422.10, Jcr4S03888.10, Jcr4S02547.10, Jcr4S06452.20, Jcr4S02369.30, Jcr4S01559.40, Jcr4S23076.10, Jcr4S00779.90, Jcr4S26828.20, Jcr4S15111.10, Jcr4U30383.10, Jcr4S01915.80, Jcr4S02373.40, Jcr4S12671.10, Jcr4S00225.110, Jcr4S00679.40, Jcr4S01275.60, Jcr4S21424.20, Jcr4U33558.10, Jcr4U37660.20, Jcr4S11546.20,
Jcr4S28154.10, Jcr4U29971.10, Jcr4S07939.20, Jcr4S00067.60, Jcr4S05920.10, Jcr4S07107.20, Jcr4S25227.10, Jcr4S18000.10, Jcr4S15161.10, Jcr4S03530.40, Jcr4S26954.10, Jcr4S00151.70, Jcr4S04182.20, Jcr4S24484.10, Jcr4S00002.150, Jcr4S13606.10, Jcr4S18233.10, Jcr4S04488.30, Jcr4S00295.110, Jcr4S01957.60, Jcr4S00062.120, Jcr4S01997.10, Jcr4S02466.10, Jcr4S06518.30, Jcr4S03776.40,
Jcr4S20339.30, Jcr4S10226.10, Jcr4S00004.150, Jcr4S01991.30, Jcr4S00139.100, Jcr4S12282.10, Jcr4S05603.20, Jcr4S07658.10, Jcr4S06352.10, Jcr4S17499.10, Jcr4S13534.10, Jcr4S01414.40, Jcr4S26216.10, Jcr4S06720.10, Jcr4S20818.20, Jcr4S25921.20, Jcr4U34756.10, Jcr4S00828.110, Jcr4S06911.10, Jcr4S26001.30, Jcr4S04178.30, Jcr4S09811.10, Jcr4S21592.10, Jcr4S09162.20, Jcr4S02521.10,
Jcr4S01701.60, Jcr4S19638.20, Jcr4S01104.50, Jcr4S13148.20, Jcr4S08073.20, Jcr4U30951.10, Jcr4S04174.20, Jcr4S02039.50, Jcr4S02992.10, Jcr4S01765.40, Jcr4S04601.20, Jcr4S03596.20, Jcr4S07363.20, Jcr4S03200.10, Jcr4U38705.10, Jcr4S08163.20, Jcr4S11529.10, Jcr4S08454.50, Jcr4S26762.20, Jcr4S13632.20, Jcr4S00408.40, Jcr4U29658.10, Jcr4S04818.80, Jcr4U34339.10, Jcr4S00405.20,
Jcr4S05590.10, Jcr4S14368.10, Jcr4S00785.20, Jcr4S01893.20, Jcr4S01103.40, Jcr4S00470.30, Jcr4S10725.10, Jcr4U30987.20, Jcr4U36182.10, Jcr4S01063.40, Jcr4S01646.40, Jcr4S07499.10, Jcr4S20919.10, Jcr4S03626.10, Jcr4S03032.10, Jcr4S03121.10, Jcr4S12980.30, Jcr4S00919.80, Jcr4S10118.10, Jcr4S14661.10, Jcr4S00052.120, Jcr4S03557.30, Jcr4S08098.10, Jcr4S01320.30, Jcr4S01766.20,
Jcr4S23845.10, Jcr4S00905.10, Jcr4S04771.50, Jcr4S00052.90, Jcr4S00146.90, Jcr4S05584.40, Jcr4S28447.10, Jcr4S15846.10, Jcr4S18172.10, Jcr4S00445.80, Jcr4S02501.50, Jcr4S00796.20, Jcr4S00228.50, Jcr4S01340.50, Jcr4S28352.30, Jcr4S04826.50, Jcr4S05298.20, Jcr4S01054.40, Jcr4S00030.90, Jcr4S08306.20, Jcr4S01519.120, Jcr4S12820.30, Jcr4S00690.10, Jcr4U34835.10, Jcr4S20561.10,
Jcr4S11446.20, Jcr4S02209.30, Jcr4S00327.20, Jcr4S01788.20, Jcr4S10261.20, Jcr4S00297.70, Jcr4S01119.20, Jcr4S13096.10, Jcr4S06599.20, Jcr4S02766.20, Jcr4S00040.130, Jcr4S21938.40, Jcr4S02065.20, Jcr4S00326.80, Jcr4S00916.10, Jcr4S09953.10, Jcr4S21272.10, Jcr4S21173.10, Jcr4S06314.20, Jcr4S07216.30, Jcr4S21572.40, Jcr4S14453.10, Jcr4S01283.40, Jcr4S06794.10, Jcr4S08286.10,
Jcr4S26425.10, Jcr4S01622.20, Jcr4S18095.10, Jcr4S26654.10, Jcr4S01969.20, Jcr4S00463.10, Jcr4S02641.40, Jcr4S01641.20, Jcr4S12118.10, Jcr4S09926.10, Jcr4S16219.10, Jcr4S03941.20, Jcr4S04384.20, Jcr4S00158.210, Jcr4S01652.10, Jcr4S01641.10, Jcr4S01642.30, Jcr4S03681.30, Jcr4S02551.10, Jcr4S00177.40, Jcr4S08207.40, Jcr4S02787.30, Jcr4S05835.10, Jcr4S03467.10, Jcr4S12380.10,
Jcr4S02582.50, Jcr4S12201.20, Jcr4S02278.20, Jcr4S04753.10, Jcr4U31089.20, Jcr4S13476.10, Jcr4S01334.30, Jcr4U30314.10, Jcr4S00236.80, Jcr4S02540.70, Jcr4S06151.20, Jcr4S00359.30, Jcr4S16198.10, Jcr4U37728.10, Jcr4S04160.20, Jcr4S01567.40, Jcr4S01445.70, Jcr4S02047.10, Jcr4S05957.20, Jcr4S01934.10, Jcr4U34210.10, Jcr4S17651.10, Jcr4S01452.50, Jcr4S01245.20, Jcr4S05543.30,
Jcr4S08350.20, Jcr4S07145.10, Jcr4S02266.30, Jcr4S00141.140, Jcr4S17249.10, Jcr4S02226.50, Jcr4S09292.10, Jcr4S04033.40, Jcr4S02162.30, Jcr4S24021.10, Jcr4S00370.10, Jcr4U30500.10, Jcr4S00150.190, Jcr4S12388.30, Jcr4S02534.10, Jcr4S01766.50, Jcr4S05866.10, Jcr4S16254.10, Jcr4S21843.20, Jcr4S27488.10, Jcr4S04368.10, Jcr4S04473.10, Jcr4S00414.70, Jcr4S02464.60, Jcr4S03681.50,
Jcr4S00398.20, Jcr4S14966.10, Jcr4S00975.40, Jcr4S09791.10, Jcr4S01116.80, Jcr4S00772.40, Jcr4S07445.20, Jcr4S03186.50, Jcr4S02870.20, Jcr4S00758.20, Jcr4S10948.20, Jcr4S03058.50, Jcr4S14451.10, Jcr4S14121.10, Jcr4S00043.130, Jcr4S02186.40, Jcr4S06437.20, Jcr4U37832.10, Jcr4S00603.60, Jcr4S01430.40, Jcr4S00093.60, Jcr4S11596.20, Jcr4S01188.30, Jcr4S01860.30, Jcr4S00158.260,
Jcr4S04029.10, Jcr4S01221.50, Jcr4S00822.40, Jcr4S00675.10, Jcr4S02750.30, Jcr4S07334.10, Jcr4S15579.10, Jcr4S00691.20, Jcr4S15406.10, Jcr4S00032.50, Jcr4U29658.20, Jcr4S00153.100, Jcr4S04747.10, Jcr4S01932.10, Jcr4S13677.10, Jcr4S06595.10, Jcr4S09927.10, Jcr4S07877.30, Jcr4S00513.10, Jcr4S20101.10, Jcr4S00715.30, Jcr4S26820.20, Jcr4S03982.10, Jcr4S01759.10, Jcr4S00481.90,
Jcr4S09060.10, Jcr4S28459.30, Jcr4S27889.10, Jcr4S02341.20, Jcr4S02109.10, Jcr4S14706.10, Jcr4S07099.10, Jcr4S12900.10, Jcr4S00478.20, Jcr4S01425.30, Jcr4S02794.50, Jcr4S04975.40, Jcr4S10261.10, Jcr4S02966.10, Jcr4S02750.80, Jcr4S01622.60, Jcr4S03869.10, Jcr4S21280.10, Jcr4S15880.10, Jcr4S14822.10, Jcr4S13546.10, Jcr4S09210.50, Jcr4S26709.10, Jcr4S00034.60, Jcr4S21582.10,
Jcr4S06875.10, Jcr4S03304.40, Jcr4S04217.30, Jcr4S01907.40, Jcr4S03002.10, Jcr4S04918.20, Jcr4S13021.30, Jcr4S01997.60, Jcr4S01519.20, Jcr4S07994.60, Jcr4S06453.20, Jcr4S06797.20, Jcr4S14803.10, Jcr4S03444.40, Jcr4U31089.10, Jcr4S07887.20, Jcr4S06687.40, Jcr4S02252.40, Jcr4S00405.70, Jcr4S13231.10, Jcr4S23809.10, Jcr4S01495.20, Jcr4S09290.20, Jcr4S21037.10, Jcr4S00025.220,
Jcr4S01278.30, Jcr4U35367.10, Jcr4S06489.10, Jcr4U31710.10, Jcr4S05218.10, Jcr4S00720.70, Jcr4S06839.20, Jcr4S09292.20, Jcr4U38661.10, Jcr4S23591.10, Jcr4S05593.30, Jcr4S02456.20, Jcr4S20056.40, Jcr4S08630.10, Jcr4S00677.40, Jcr4S01294.30, Jcr4S19370.20, Jcr4S16658.20, Jcr4S00320.160, Jcr4S25928.10, Jcr4S00114.160, Jcr4S00161.60, Jcr4S02683.10, Jcr4S26149.20, Jcr4S26150.20,
Jcr4S00098.80, Jcr4S01959.30, Jcr4S08166.20, Jcr4S17530.30, Jcr4S16219.20, Jcr4S10836.10, Jcr4S03492.20, Jcr4S27257.10, Jcr4S11640.10, Jcr4S02821.40, Jcr4S10136.10, Jcr4S27065.10, Jcr4S00232.100, Jcr4S16451.10, Jcr4S10703.10, Jcr4S09576.20, Jcr4S16692.30, Jcr4S00349.60, Jcr4S00040.70, Jcr4S00239.80, Jcr4S07875.10, Jcr4S17900.10, Jcr4S02252.30, Jcr4S00456.100, Jcr4S02843.100,
Jcr4S00918.60, Jcr4S07173.30, Jcr4S07048.10, Jcr4S09766.10, Jcr4S06425.10, Jcr4S09305.10, Jcr4S00620.40, Jcr4S26416.10, Jcr4S00359.60, Jcr4S01242.50, Jcr4S11149.20, Jcr4S00265.40, Jcr4S11579.10, Jcr4U29445.20, Jcr4S00002.330, Jcr4S16280.10, Jcr4S08581.10, Jcr4S07007.10, Jcr4S07407.10, Jcr4S10707.10, Jcr4S05139.40, Jcr4S16301.10, Jcr4S12812.20, Jcr4S01906.30, Jcr4S02513.20,
Jcr4S00219.130, Jcr4S00059.90, Jcr4S03174.20, Jcr4S25582.10, Jcr4S02945.20, Jcr4S05629.10, Jcr4S07809.10, Jcr4S00434.20, Jcr4S23450.10, Jcr4S19650.10, Jcr4S09871.30, Jcr4S02823.20, Jcr4S02037.30, Jcr4S01751.10, Jcr4S12980.10, Jcr4S00022.330, Jcr4S14842.10, Jcr4S01179.40, Jcr4S01836.20, Jcr4S02826.10, Jcr4S06097.50, Jcr4S05591.20, Jcr4S26092.30, Jcr4S00480.40, Jcr4S27677.20,
Jcr4S02568.20, Jcr4S01062.80, Jcr4S21035.10, Jcr4S13817.10, Jcr4S03146.50, Jcr4S03298.20, Jcr4S00404.60, Jcr4S07655.20, Jcr4S16271.10, Jcr4S07689.30, Jcr4S17606.20, Jcr4S06502.50, Jcr4S08947.10, Jcr4S00022.90, Jcr4S00423.20, Jcr4S00269.140, Jcr4S13354.10, Jcr4S05744.30, Jcr4S01445.120, Jcr4S04904.10, Jcr4S06567.10, Jcr4S07610.10, Jcr4S00911.70, Jcr4S07951.10, Jcr4S28246.10,
Jcr4S02369.20, Jcr4S21525.10, Jcr4U30989.20, Jcr4S03882.60, Jcr4S03730.10, Jcr4S11254.30, Jcr4S07130.20, Jcr4S09198.30, Jcr4U32752.10, Jcr4S16956.20, Jcr4S13696.20, Jcr4S21515.20, Jcr4S04291.20, Jcr4S02051.30, Jcr4U29665.10, Jcr4S02463.40, Jcr4S26828.10, Jcr4S00051.50, Jcr4S08220.10, Jcr4S20944.10, Jcr4S06428.10, Jcr4S19931.10, Jcr4S01908.30, Jcr4S16679.10, Jcr4S03655.30,
Jcr4S00187.30, Jcr4S02271.40, Jcr4S00695.50, Jcr4S05896.30, Jcr4S08295.10, Jcr4S04435.20, Jcr4S26406.10, Jcr4S07506.10, Jcr4S00297.30, Jcr4S06723.20, Jcr4S02363.30, Jcr4S08004.20, Jcr4U31546.10, Jcr4S19588.10, Jcr4S03993.10, Jcr4S23701.10, Jcr4S15919.10, Jcr4S00910.80, Jcr4S03099.30, Jcr4S02351.40, Jcr4S00205.90, Jcr4S01984.30, Jcr4S01445.10, Jcr4S01275.10
